Organism: Capsella rubella
Source: PlantRegMap
Method: promoter scan with the factor's binding motif, no further support

Genes with the motif in their promoter (450):
Carubv10004896m.g, Carubv10018956m.g, Carubv10002856m.g, Carubv10011913m.g, Carubv10004878m.g, Carubv10012607m.g, Carubv10005153m.g, Carubv10006569m.g, Carubv10021033m.g, Carubv10018288m.g, Carubv10022147m.g, Carubv10010619m.g, Carubv10019466m.g, Carubv10025397m.g, Carubv10011419m.g, Carubv10016139m.g, Carubv10010765m.g, Carubv10006947m.g, Carubv10020155m.g, Carubv10007446m.g, Carubv10019814m.g, Carubv10023609m.g, Carubv10020285m.g, Carubv10017065m.g, Carubv10001168m.g,
Carubv10013397m.g, Carubv10017773m.g, Carubv10006585m.g, Carubv10005586m.g, Carubv10028485m.g, Carubv10013006m.g, Carubv10020185m.g, Carubv10003812m.g, Carubv10024003m.g, Carubv10007297m.g, Carubv10010913m.g, Carubv10015377m.g, Carubv10010876m.g, Carubv10011139m.g, Carubv10011398m.g, Carubv10004786m.g, Carubv10014378m.g, Carubv10028071m.g, Carubv10025309m.g, Carubv10019092m.g, Carubv10012311m.g, Carubv10017495m.g, Carubv10022933m.g, Carubv10002297m.g, Carubv10002779m.g,
Carubv10028441m.g, Carubv10024499m.g, Carubv10020157m.g, Carubv10003675m.g, Carubv10011371m.g, Carubv10027682m.g, Carubv10020593m.g, Carubv10017903m.g, Carubv10007561m.g, Carubv10016687m.g, Carubv10009215m.g, Carubv10009105m.g, Carubv10004169m.g, Carubv10019152m.g, Carubv10011234m.g, Carubv10018477m.g, Carubv10010081m.g, Carubv10024051m.g, Carubv10025894m.g, Carubv10004467m.g, Carubv10007184m.g, Carubv10016864m.g, Carubv10016486m.g, Carubv10000715m.g, Carubv10009189m.g,
Carubv10010991m.g, Carubv10013281m.g, Carubv10008460m.g, Carubv10016336m.g, Carubv10022227m.g, Carubv10012448m.g, Carubv10013878m.g, Carubv10000043m.g, Carubv10003249m.g, Carubv10002650m.g, Carubv10020283m.g, Carubv10005512m.g, Carubv10027214m.g, Carubv10013428m.g, Carubv10007408m.g, Carubv10024644m.g, Carubv10022437m.g, Carubv10018367m.g, Carubv10028201m.g, Carubv10002985m.g, Carubv10021733m.g, Carubv10025223m.g, Carubv10010698m.g, Carubv10000401m.g, Carubv10021914m.g,
Carubv10011901m.g, Carubv10007329m.g, Carubv10019419m.g, Carubv10013959m.g, Carubv10004360m.g, Carubv10021611m.g, Carubv10015844m.g, Carubv10026231m.g, Carubv10005725m.g, Carubv10015477m.g, Carubv10001230m.g, Carubv10028384m.g, Carubv10016276m.g, Carubv10005772m.g, Carubv10017611m.g, Carubv10006728m.g, Carubv10003387m.g, Carubv10013870m.g, Carubv10006274m.g, Carubv10020577m.g, Carubv10021585m.g, Carubv10027605m.g, Carubv10011897m.g, Carubv10001201m.g, Carubv10018532m.g,
Carubv10023830m.g, Carubv10028158m.g, Carubv10006170m.g, Carubv10018289m.g, Carubv10002519m.g, Carubv10000647m.g, Carubv10002064m.g, Carubv10011731m.g, Carubv10021546m.g, Carubv10002387m.g, Carubv10014716m.g, Carubv10020731m.g, Carubv10014380m.g, Carubv10017579m.g, Carubv10018562m.g, Carubv10010188m.g, Carubv10015744m.g, Carubv10011080m.g, Carubv10002040m.g, Carubv10006019m.g, Carubv10001368m.g, Carubv10025975m.g, Carubv10003796m.g, Carubv10003667m.g, Carubv10001715m.g,
Carubv10022077m.g, Carubv10021360m.g, Carubv10025461m.g, Carubv10015971m.g, Carubv10007241m.g, Carubv10015809m.g, Carubv10009259m.g, Carubv10012410m.g, Carubv10019195m.g, Carubv10012707m.g, Carubv10007544m.g, Carubv10024597m.g, Carubv10018577m.g, Carubv10012234m.g, Carubv10002847m.g, Carubv10022096m.g, Carubv10011609m.g, Carubv10027548m.g, Carubv10020632m.g, Carubv10017532m.g, Carubv10016561m.g, Carubv10013782m.g, Carubv10003696m.g, Carubv10026051m.g, Carubv10013114m.g,
Carubv10001944m.g, Carubv10021800m.g, Carubv10026169m.g, Carubv10011879m.g, Carubv10006188m.g, Carubv10002774m.g, Carubv10003670m.g, Carubv10004328m.g, Carubv10012725m.g, Carubv10017835m.g, Carubv10026572m.g, Carubv10002162m.g, Carubv10009353m.g, Carubv10009063m.g, Carubv10021495m.g, Carubv10008713m.g, Carubv10025998m.g, Carubv10003919m.g, Carubv10002020m.g, Carubv10009890m.g, Carubv10005035m.g, Carubv10018423m.g, Carubv10010854m.g, Carubv10010431m.g, Carubv10021438m.g,
Carubv10009619m.g, Carubv10022946m.g, Carubv10009878m.g, Carubv10025381m.g, Carubv10022955m.g, Carubv10024771m.g, Carubv10022573m.g, Carubv10012989m.g, Carubv10026590m.g, Carubv10020871m.g, Carubv10005682m.g, Carubv10006157m.g, Carubv10025490m.g, Carubv10006700m.g, Carubv10019093m.g, Carubv10027278m.g, Carubv10020794m.g, Carubv10000609m.g, Carubv10023887m.g, Carubv10021211m.g, Carubv10003113m.g, Carubv10017494m.g, Carubv10007183m.g, Carubv10000512m.g, Carubv10017476m.g,
Carubv10009313m.g, Carubv10024599m.g, Carubv10022876m.g, Carubv10015604m.g, Carubv10024230m.g, Carubv10006057m.g, Carubv10025499m.g, Carubv10025703m.g, Carubv10027812m.g, Carubv10024536m.g, Carubv10020598m.g, Carubv10010326m.g, Carubv10012166m.g, Carubv10013483m.g, Carubv10003976m.g, Carubv10024861m.g, Carubv10020906m.g, Carubv10009940m.g, Carubv10013044m.g, Carubv10005949m.g, Carubv10016315m.g, Carubv10001681m.g, Carubv10011317m.g, Carubv10007546m.g, Carubv10016819m.g,
Carubv10020694m.g, Carubv10005543m.g, Carubv10015843m.g, Carubv10022295m.g, Carubv10003608m.g, Carubv10013948m.g, Carubv10019647m.g, Carubv10025393m.g, Carubv10018449m.g, Carubv10021540m.g, Carubv10018087m.g, Carubv10002303m.g, Carubv10006799m.g, Carubv10017991m.g, Carubv10015340m.g, Carubv10013995m.g, Carubv10004509m.g, Carubv10018827m.g, Carubv10027727m.g, Carubv10024946m.g, Carubv10022284m.g, Carubv10022029m.g, Carubv10012718m.g, Carubv10022311m.g, Carubv10009627m.g,
Carubv10026902m.g, Carubv10001931m.g, Carubv10006030m.g, Carubv10022343m.g, Carubv10022680m.g, Carubv10005862m.g, Carubv10003832m.g, Carubv10009157m.g, Carubv10023591m.g, Carubv10002214m.g, Carubv10007755m.g, Carubv10012239m.g, Carubv10002551m.g, Carubv10010502m.g, Carubv10028465m.g, Carubv10007996m.g, Carubv10002802m.g, Carubv10011430m.g, Carubv10025384m.g, Carubv10005119m.g, Carubv10022926m.g, Carubv10025435m.g, Carubv10015679m.g, Carubv10018317m.g, Carubv10019016m.g,
Carubv10016042m.g, Carubv10012014m.g, Carubv10012603m.g, Carubv10018854m.g, Carubv10016955m.g, Carubv10007236m.g, Carubv10001684m.g, Carubv10028105m.g, Carubv10009430m.g, Carubv10013474m.g, Carubv10011694m.g, Carubv10006615m.g, Carubv10017635m.g, Carubv10022171m.g, Carubv10023900m.g, Carubv10001425m.g, Carubv10000884m.g, Carubv10022827m.g, Carubv10012383m.g, Carubv10000641m.g, Carubv10013272m.g, Carubv10018820m.g, Carubv10009622m.g, Carubv10024682m.g, Carubv10012517m.g,
Carubv10006748m.g, Carubv10007035m.g, Carubv10014539m.g, Carubv10010004m.g, Carubv10011050m.g, Carubv10014490m.g, Carubv10009400m.g, Carubv10026333m.g, Carubv10000820m.g, Carubv10009977m.g, Carubv10024256m.g, Carubv10012722m.g, Carubv10026153m.g, Carubv10015078m.g, Carubv10000264m.g, Carubv10006634m.g, Carubv10013717m.g, Carubv10003542m.g, Carubv10012117m.g, Carubv10025162m.g, Carubv10027324m.g, Carubv10007700m.g, Carubv10009791m.g, Carubv10022646m.g, Carubv10003602m.g,
Carubv10009778m.g, Carubv10025200m.g, Carubv10026220m.g, Carubv10012731m.g, Carubv10024209m.g, Carubv10019188m.g, Carubv10004047m.g, Carubv10009930m.g, Carubv10025920m.g, Carubv10002543m.g, Carubv10015039m.g, Carubv10026661m.g, Carubv10020489m.g, Carubv10018566m.g, Carubv10010713m.g, Carubv10026613m.g, Carubv10019952m.g, Carubv10028274m.g, Carubv10009436m.g, Carubv10003267m.g, Carubv10022252m.g, Carubv10026136m.g, Carubv10002681m.g, Carubv10001682m.g, Carubv10025050m.g,
Carubv10024569m.g, Carubv10027029m.g, Carubv10021564m.g, Carubv10017180m.g, Carubv10003795m.g, Carubv10027509m.g, Carubv10016711m.g, Carubv10000082m.g, Carubv10003549m.g, Carubv10001432m.g, Carubv10027492m.g, Carubv10015976m.g, Carubv10012290m.g, Carubv10013778m.g, Carubv10028066m.g, Carubv10000815m.g, Carubv10021525m.g, Carubv10010507m.g, Carubv10005698m.g, Carubv10008965m.g, Carubv10011361m.g, Carubv10013249m.g, Carubv10024473m.g, Carubv10027184m.g, Carubv10025592m.g,
Carubv10016289m.g, Carubv10013841m.g, Carubv10003746m.g, Carubv10018492m.g, Carubv10010997m.g, Carubv10002414m.g, Carubv10015676m.g, Carubv10000959m.g, Carubv10000869m.g, Carubv10006533m.g, Carubv10015265m.g, Carubv10016193m.g, Carubv10017219m.g, Carubv10027072m.g, Carubv10010570m.g, Carubv10010729m.g, Carubv10010970m.g, Carubv10002204m.g, Carubv10011397m.g, Carubv10017072m.g, Carubv10006271m.g, Carubv10018385m.g, Carubv10019519m.g, Carubv10009025m.g, Carubv10001552m.g,
Carubv10010989m.g, Carubv10007938m.g, Carubv10026005m.g, Carubv10012954m.g, Carubv10019547m.g, Carubv10020780m.g, Carubv10003332m.g, Carubv10018774m.g, Carubv10001655m.g, Carubv10017529m.g, Carubv10020304m.g, Carubv10012789m.g, Carubv10011657m.g, Carubv10006443m.g, Carubv10003079m.g, Carubv10021342m.g, Carubv10024295m.g, Carubv10011563m.g, Carubv10006209m.g, Carubv10013590m.g, Carubv10000963m.g, Carubv10025669m.g, Carubv10028054m.g, Carubv10024787m.g, Carubv10012330m.g

Regulon: Carubv10023699m.g targets
